Organism: Epilithonimonas lactis. Proteins placed by automatic annotation (unreviewed entries).

Sub-pathway: 5-aminolevulinate from L-glutamyl-tRNA(Glu)
Step 1 of 2: glutamyl-tRNA reductase (EC 1.2.1.70). Genes: hemA (IO89_04885, A0A085BN53)
  (S)-4-amino-5-oxopentanoate + tRNA(Glu) + NADP(+) = L-glutamyl-tRNA(Glu) + NADPH + H(+) [RHEA:12344]
Step 2 of 2: glutamate-1-semialdehyde 2,1-aminomutase (EC 5.4.3.8). Genes: hemL (IO89_09795, A0A085BID1)
  (S)-4-amino-5-oxopentanoate = 5-aminolevulinate [RHEA:14265]

Sub-pathway: coproporphyrinogen-III from 5-aminolevulinate
Step 1 of 4: porphobilinogen synthase (EC 4.2.1.24). Genes: IO89_13040 (A0A085BF87)
  2 5-aminolevulinate = porphobilinogen + 2 H2O + H(+) [RHEA:24064]
Step 4 of 4: uroporphyrinogen decarboxylase (EC 4.1.1.37). Genes: hemE (IO89_04865, A0A085BN50)
  uroporphyrinogen III + 4 H(+) = coproporphyrinogen III + 4 CO2 [RHEA:19865]

Sub-pathway: protoporphyrinogen-IX from coproporphyrinogen-III (AdoMet route)
Step 1 of 1: coproporphyrinogen dehydrogenase (EC 1.3.98.3). Genes: IO89_13865 (A0A085BFN4)
  coproporphyrinogen III + 2 S-adenosyl-L-methionine = protoporphyrinogen IX + 2 5'-deoxyadenosine + 2 L-methionine + 2 CO2 [RHEA:15425]

Sub-pathway: protoporphyrin-IX from protoporphyrinogen-IX
Step 1 of 1. Genes: IO89_09850 (A0A085BIE2)
  protoporphyrinogen IX + 3 A = protoporphyrin IX + 3 AH2 [RHEA:62000]

Pathway: protoporphyrin-IX biosynthesis (porphyrin-containing compound metabolism) in Epilithonimonas lactis.
